Selenocompound metabolism - Nostoc carneum
KEGG pathway ncw00450
Organism: Nostoc carneum (Prokaryotes > Bacteria > Cyanobacteriota > Nostoc)
The steps and any description are KEGG's general ones. This genome's genes are matched to them by orthology.
Only part of this genome's gene assignments is listed here.
Class: Metabolism > Metabolism of other amino acids

Reactions:
  L-Selenocysteine => L-Alanine + Hydrogen selenide. L-Selenocysteine + Reduced acceptor <=> Hydrogen selenide + L-Alanine + Acceptor (R03599, EC 4.4.1.16). Catalysed by cysteine desulfurase / selenocysteine lyase: NIES2107_28790.
  Selenate => Adenylyl selenate. ATP + Selenate <=> Diphosphate + Adenylyl selenate (R04929, EC 2.7.7.4). Catalysed by sulfate adenylyltransferase: sat (NIES2107_38090).
